A KEGG organism pathway
Organism: Legionella micdadei (Prokaryotes > Bacteria > other Gammaproteobacteria > Legionella)
Derived from the reference map by orthology, which does not show that the pathway is active here.

Reactions:
  D-Glucose 1-phosphate => UDP-glucose. UTP + D-Glucose 1-phosphate <=> Diphosphate + UDP-glucose (R00289, EC 2.7.7.9). Catalysed by UTP--glucose-1-phosphate uridylyltransferase: gtaB (LMI_1169).
  D-Glucose 1-phosphate <=> D-Glucose 6-phosphate (R08639, EC 5.4.2.2). Catalysed by phosphomannomutase / phosphoglucomutase: algC (LMI_0645).
  D-Glucose 1-phosphate => CDP-glucose. CTP + D-Glucose 1-phosphate <=> Diphosphate + CDP-glucose (R00956, EC 2.7.7.33). Catalysed by glucose-1-phosphate cytidylyltransferase: rfbF (LMI_3109).
  D-Glucose 6-phosphate <=> D-Fructose 6-phosphate (R00771, EC 5.3.1.9). Catalysed by glucose-6-phosphate isomerase: pgi (LMI_2118).
  Cellulose => Cellodextrin. Cellulose + H2O <=> Cellulose + Cellodextrin (R11307, EC 3.2.1.4). Catalysed by endoglucanase: LMI_2047.
  Cellodextrin <=> Cellobiose (R11308, EC 3.2.1.4). Catalysed by endoglucanase: LMI_2047.

The pathway described above: Starch and sucrose metabolism - Legionella micdadei
KEGG pathway tmc00500
Class: Metabolism > Carbohydrate metabolism
